Protein biosynthesis > organelle machinery > translation initiation
Helianthus annuus, MapMan bin assignment (PLAZA 5.0)

Identifier: 17.7.3
Parent bin: Protein biosynthesis > organelle machinery
Child terms with annotated genes: Protein biosynthesis > organelle machinery > translation initiation > methionyl-tRNA formyltransferase (4); Protein biosynthesis > organelle machinery > translation initiation > initiation factor (IF-1) (14); Protein biosynthesis > organelle machinery > translation initiation > initiation factor (IF-2) (3); Protein biosynthesis > organelle machinery > translation initiation > initiation factor (IF-3) (4)

Protein biosynthesis > organelle machinery > translation initiation > methionyl-tRNA formyltransferase (4):
HanXRQChr01g0030591, HanXRQChr03g0068601, HanXRQChr09g0262341, HanXRQChr16g0531301

Protein biosynthesis > organelle machinery > translation initiation > initiation factor (IF-1) (14):
HanXRQChr00c0394g0574551 HanXRQChr00c0593g0576361 HanXRQChr00c0925g0577891 HanXRQChr01g0020221 HanXRQChr02g0052601 HanXRQChr04g0127491 HanXRQChr05g0152571 HanXRQChr10g0284381 HanXRQChr10g0318061 HanXRQChr11g0321091 HanXRQChr11g0326961 HanXRQChr12g0369851 HanXRQChr15g0486561 HanXRQCPg0580181

Protein biosynthesis > organelle machinery > translation initiation > initiation factor (IF-2) (3):
- HanXRQChr07g0188771
- HanXRQChr15g0492361
- HanXRQChr11g0330011

Protein biosynthesis > organelle machinery > translation initiation > initiation factor (IF-3) (4):
HanXRQChr05g0138951, HanXRQChr08g0227271, HanXRQChr10g0307591, HanXRQChr10g0314901
